MapMan bin: RNA processing > pre-RNA splicing > spliceosome-associated non-snRNP MOS4-associated complex (MAC) > associated components > component CRN/MAC10
Species: Spirodela polyrhiza
Database: MapMan bin assignment (MapMan store resource 545)
Identifier: 16.1.3.2.6
Parent bin: RNA processing > pre-RNA splicing > spliceosome-associated non-snRNP MOS4-associated complex (MAC) > associated components

Genes assigned to this bin (1):
- spipo14g0021000
